EMBL GEMs Pseudomonas pelagia CL AP6: Anaplerotic Reactions
Organism: Pseudomonas pelagia CL AP6
7 reactions and 8 genes.
The model file names no subsystems; reactions are grouped by the subsystem or pathway that their identifiers have in BiGG, VMH, KEGG or MetaCyc, so a group may be only a fragment of its pathway.

1. Isocitrate lyase (ICL), EC 4.1.3.1
   Isocitrate => Glyoxylate + Succinate  (cytosol)
   Genes: WP_022962576.1

2. Malate synthase (MALS), EC 2.3.3.9
   Acetyl-CoA + Glyoxylate + H2O => CoA + H+ + L-Malate  (cytosol)
   Genes: WP_022961677.1 or WP_022964657.1

3. Malic enzyme (NAD) (ME1), EC 1.1.1.39
   L-Malate + NAD+ => CO2 + NADH + Pyruvate  (cytosol)
   Genes: WP_022963666.1

4. Inorganic diphosphatase (PPA), EC 3.6.1.1
   H2O + Diphosphate => H+ + 2 Phosphate  (cytosol)
   Genes: WP_022961335.1 or WP_022964480.1

5. Inorganic triphosphatase (PPA2), EC 3.6.1.25
   H2O + Inorganic triphosphate => H+ + Phosphate + Diphosphate  (cytosol)
   Genes: WP_022964480.1

6. Phosphoenolpyruvate carboxylase (PPC), EC 4.1.1.31
   CO2 + H2O + Phosphoenolpyruvate => H+ + Oxaloacetate + Phosphate  (cytosol)
   Genes: WP_022960980.1

7. Phosphoenolpyruvate carboxykinase (PPCK), EC 4.1.1.49
   ATP + Oxaloacetate => ADP + CO2 + Phosphoenolpyruvate  (cytosol)
   Genes: WP_022961758.1

Genes: WP_022962576.1, WP_022961677.1, WP_022964657.1, WP_022963666.1, WP_022961335.1, WP_022964480.1, WP_022960980.1, WP_022961758.1